NAD(+) biosynthesis in Plasmodium fragile

Class: Cofactor biosynthesis. Proteins placed by automatic annotation (unreviewed entries).

Sub-pathway: nicotinate D-ribonucleotide from nicotinate
Step 1 of 1: nicotinate phosphoribosyltransferase (EC 6.3.4.21). Genes: AK88_04537 (A0A0D9QFK4)
  5-phospho-alpha-D-ribose 1-diphosphate + nicotinate + ATP + H2O = nicotinate beta-D-ribonucleotide + ADP + phosphate + diphosphate [RHEA:36163]

Not placed at a step:
Other members. Genes: AK88_02880 (A0A0D9QKF6), AK88_00347 (A0A0D9QU70)
